L-cysteine biosynthesis in Monoraphidium neglectum

Class: Amino-acid biosynthesis. Proteins placed by automatic annotation (unreviewed entries).

Other members. Genes: MNEG_12018 (A0A0D2LWU5), MNEG_7081 (A0A0D2N477), MNEG_3253 (A0A0D2NIG0)
